Organism: Olea europaea
Source: MapMan bin assignment (PLAZA 5.0)

Atypical quiescin sulfhydryl oxidase (2):
Oeu004307.1, Oeu044332.1

MapMan bin: Protein modification > cysteine disulfide formation > apoplast
Identifier: 18.12.4
Parent bin: Protein modification > cysteine disulfide formation
Child terms with annotated genes: Protein modification > cysteine disulfide formation > apoplast > atypical quiescin sulfhydryl oxidase (QSOX) (2)
